Organism: Callithrix jacchus

Receptors in cell-cell communication lists:
FGFR1: listed by ConnectomeDB2025; inferred from the human pair; PMID 16597617
FGFR2: listed by ConnectomeDB2025; inferred from the human pair; PMID 12591959, 16597617, 9582367
FGFRL1: listed by ConnectomeDB2025; inferred from the human pair; PMID 19920134

Ligand: FGF10